MapMan bin: Phytohormone action > cytokinin > perception and signal transduction > signalling pathway activator (CKI1)
Species: Trochodendron aralioides
Database: MapMan bin assignment (PLAZA 5.0)
Identifier: 11.4.2.3
Parent bin: Phytohormone action > cytokinin > perception and signal transduction

Genes assigned to this bin (2):
- TAR365G1263
- TAR375G0751
